One subsystem of EMBL GEMs Streptomyces hokutonensis R1 NS 10, a genome-scale metabolic model of Streptomyces hokutonensis R1 NS 10: 120 reactions and 71 genes.
The model file names no subsystems; reactions are grouped by the subsystem or pathway that their identifiers have in BiGG, VMH, KEGG or MetaCyc, so a group may be only a fragment of its pathway.

1. 3-oxoacyl-[acyl-carrier-protein] reductase (n-C4:0), EC 1.1.1.100
   Acetoacetyl-ACP + H+ + NADPH <-> (3R)-3-Hydroxyacyl-[acyl-carrier protein] + NADP+  (cytosol)
   Genes: WP_019070653.1 or WP_019071057.1 or WP_019071067.1 or WP_019071863.1 or WP_019073309.1

2. 3-hydroxyacyl-[acyl-carrier-protein] dehydratase (n-C4:0), EC 4.2.1.58
   (3R)-3-Hydroxyacyl-[acyl-carrier protein] -> But-2-enoyl-[acyl-carrier protein] + H2O  (cytosol)

3. Enoyl-[acyl-carrier-protein] reductase (NADH) (n-C4:0), EC 2.3.1.-
   But-2-enoyl-[acyl-carrier protein] + H+ + NADH -> Butyryl-ACP (n-C4:0ACP) + NAD+  (cytosol)
   Genes: WP_019071785.1

4. 3-oxoacyl-[acyl-carrier-protein] synthase (n-C6:0), EC 2.3.1.86
   Butyryl-ACP (n-C4:0ACP) + H+ + Malonyl-[acyl-carrier protein] -> 3-Oxohexanoyl-[acyl-carrier protein] + Acyl carrier protein + CO2  (cytosol)
   Genes: WP_019067090.1 or WP_019070821.1

5. 3-oxoacyl-[acyl-carrier-protein] reductase (n-C6:0), EC 2.3.1.86
   3-Oxohexanoyl-[acyl-carrier protein] + H+ + NADPH <-> (R)-3-Hydroxyhexanoyl-[acyl-carrier protein] + NADP+  (cytosol)
   Genes: WP_019070653.1 or WP_019071057.1 or WP_019071067.1 or WP_019071863.1 or WP_019073309.1

6. 3-hydroxyacyl-[acyl-carrier-protein] dehydratase (n-C6:0), EC 4.2.1.59
   (R)-3-Hydroxyhexanoyl-[acyl-carrier protein] -> H2O + Trans-Hex-2-enoyl-[acyl-carrier protein]  (cytosol)

7. Enoyl-[acyl-carrier-protein] reductase (NADH) (n-C6:0), EC 2.3.1.-
   H+ + NADH + Trans-Hex-2-enoyl-[acyl-carrier protein] -> Hexanoyl-ACP (n-C6:0ACP) + NAD+  (cytosol)
   Genes: WP_019071785.1

8. 3-oxoacyl-[acyl-carrier-protein] synthase (n-C8:0), EC 2.3.1.86
   H+ + Hexanoyl-ACP (n-C6:0ACP) + Malonyl-[acyl-carrier protein] -> 3-Oxooctanoyl-[acyl-carrier protein] + Acyl carrier protein + CO2  (cytosol)
   Genes: WP_019067090.1 or WP_019070821.1

9. 3-oxoacyl-[acyl-carrier-protein] reductase (n-C8:0), EC 2.3.1.86
   3-Oxooctanoyl-[acyl-carrier protein] + H+ + NADPH <-> (R)-3-Hydroxyoctanoyl-[acyl-carrier protein] + NADP+  (cytosol)
   Genes: WP_019070653.1 or WP_019071057.1 or WP_019071067.1 or WP_019071863.1 or WP_019073309.1

10. 3-hydroxyacyl-[acyl-carrier-protein] dehydratase (n-C8:0), EC 4.2.1.59
   (R)-3-Hydroxyoctanoyl-[acyl-carrier protein] -> H2O + Trans-Oct-2-enoyl-[acyl-carrier protein]  (cytosol)

11. Enoyl-[acyl-carrier-protein] reductase (NADH) (n-C8:0), EC 2.3.1.-
   H+ + NADH + Trans-Oct-2-enoyl-[acyl-carrier protein] -> NAD+ + Octanoyl-ACP (n-C8:0ACP)  (cytosol)
   Genes: WP_019071785.1

12. 3-oxoacyl-[acyl-carrier-protein] synthase (n-C10:0), EC 2.3.1.86
   H+ + Malonyl-[acyl-carrier protein] + Octanoyl-ACP (n-C8:0ACP) -> 3-Oxodecanoyl-[acyl-carrier protein] + Acyl carrier protein + CO2  (cytosol)
   Genes: WP_019067090.1 or WP_019070821.1

13. 3-oxoacyl-[acyl-carrier-protein] reductase (n-C10:0), EC 2.3.1.86
   3-Oxodecanoyl-[acyl-carrier protein] + H+ + NADPH <-> (R)-3-Hydroxydecanoyl-[acyl-carrier protein] + NADP+  (cytosol)
   Genes: WP_019070653.1 or WP_019071057.1 or WP_019071067.1 or WP_019071863.1 or WP_019073309.1

14. 3-hydroxyacyl-[acyl-carrier-protein] dehydratase (n-C10:0), EC 4.2.1.59
   (R)-3-Hydroxydecanoyl-[acyl-carrier protein] -> H2O + Trans-Dec-2-enoyl-[acyl-carrier protein]  (cytosol)

15. Enoyl-[acyl-carrier-protein] reductase (NADH) (n-C10:0), EC 2.3.1.-
   H+ + NADH + Trans-Dec-2-enoyl-[acyl-carrier protein] -> Decanoyl-ACP (n-C10:0ACP) + NAD+  (cytosol)
   Genes: WP_019071785.1

16. 3-oxoacyl-[acyl-carrier-protein] synthase (n-C12:0), EC 2.3.1.86
   Decanoyl-ACP (n-C10:0ACP) + H+ + Malonyl-[acyl-carrier protein] -> 3-Oxododecanoyl-[acyl-carrier protein] + Acyl carrier protein + CO2  (cytosol)
   Genes: WP_019067090.1 or WP_019070821.1

17. 3-oxoacyl-[acyl-carrier-protein] reductase (n-C12:0), EC 2.3.1.86
   3-Oxododecanoyl-[acyl-carrier protein] + H+ + NADPH <-> (R)-3-Hydroxydodecanoyl-[acyl-carrier protein] + NADP+  (cytosol)
   Genes: WP_019070653.1 or WP_019071057.1 or WP_019071067.1 or WP_019071863.1 or WP_019073309.1

18. 3-hydroxyacyl-[acyl-carrier-protein] dehydratase (n-C12:0), EC 4.2.1.59
   (R)-3-Hydroxydodecanoyl-[acyl-carrier protein] -> H2O + Trans-Dodec-2-enoyl-[acyl-carrier protein]  (cytosol)

19. Enoyl-[acyl-carrier-protein] reductase (NADH) (n-C12:0), EC 2.3.1.-
   H+ + NADH + Trans-Dodec-2-enoyl-[acyl-carrier protein] -> Dodecanoyl-ACP (n-C12:0ACP) + NAD+  (cytosol)
   Genes: WP_019071785.1

20. 3-oxoacyl-[acyl-carrier-protein] synthase (n-C14:0), EC 2.3.1.86
   Dodecanoyl-ACP (n-C12:0ACP) + H+ + Malonyl-[acyl-carrier protein] -> 3-Oxotetradecanoyl-[acyl-carrier protein] + Acyl carrier protein + CO2  (cytosol)
   Genes: WP_019067090.1 or WP_019070821.1

21. 3-oxoacyl-[acyl-carrier-protein] reductase (n-C14:0), EC 2.3.1.86
   3-Oxotetradecanoyl-[acyl-carrier protein] + H+ + NADPH <-> (R)-3-Hydroxytetradecanoyl-[acyl-carrier protein] + NADP+  (cytosol)
   Genes: WP_019070653.1 or WP_019071057.1 or WP_019071067.1 or WP_019071863.1 or WP_019073309.1

22. Acyl-[acyl-carrier-protein] synthetase (n-C14:0), EC 6.2.1.20
   Acyl carrier protein + ATP + Tetradecanoate (n-C14:0) -> AMP + Myristoyl-ACP (n-C14:0ACP) + Diphosphate  (cytosol)
   Genes: WP_019073091.1

23. 3-oxoacyl-[acyl-carrier-protein] synthase (n-C16:0), EC 2.3.1.86
   H+ + Malonyl-[acyl-carrier protein] + Myristoyl-ACP (n-C14:0ACP) -> 3-Oxohexadecanoyl-[acyl-carrier protein] + Acyl carrier protein + CO2  (cytosol)
   Genes: WP_019067090.1 or WP_019070821.1

24. 3-oxoacyl-[acyl-carrier-protein] reductase (n-C16:0), EC 2.3.1.86
   3-Oxohexadecanoyl-[acyl-carrier protein] + H+ + NADPH <-> R-3-hydroxypalmitoyl-[acyl-carrier protein] + NADP+  (cytosol)
   Genes: WP_019070653.1 or WP_019071057.1 or WP_019071067.1 or WP_019071863.1 or WP_019073309.1

25. 3-hydroxyacyl-[acyl-carrier-protein] dehydratase (n-C16:0), EC 4.2.1.59
   R-3-hydroxypalmitoyl-[acyl-carrier protein] -> H2O + Trans-Hexadec-2-enoyl-[acyl-carrier protein]  (cytosol)

26. Enoyl-[acyl-carrier-protein] reductase (NADH) (n-C16:0), EC 1.3.1.9
   H+ + NADH + Trans-Hexadec-2-enoyl-[acyl-carrier protein] -> NAD+ + Palmitoyl-ACP (n-C16:0ACP)  (cytosol)
   Genes: WP_019071785.1

27. 3-oxoacyl-[acyl-carrier-protein] synthase (n-C18:0), EC 2.3.1.41
   H+ + Malonyl-[acyl-carrier protein] + Palmitoyl-ACP (n-C16:0ACP) -> 3-Oxooctadecanoyl-[acyl-carrier protein] + Acyl carrier protein + CO2  (cytosol)
   Genes: WP_019067090.1 or WP_019070821.1

28. 3-oxoacyl-[acyl-carrier-protein] reductase (n-C18:0), EC 1.1.1.100
   3-Oxooctadecanoyl-[acyl-carrier protein] + H+ + NADPH <-> (R)-3-Hydroxyoctadecanoyl-[acyl-carrier protein] + NADP+  (cytosol)
   Genes: WP_019070653.1 or WP_019071057.1 or WP_019071067.1 or WP_019071863.1 or WP_019073309.1

29. 3-hydroxyacyl-[acyl-carrier-protein] dehydratase (n-C18:0), EC 4.2.1.61
   (R)-3-Hydroxyoctadecanoyl-[acyl-carrier protein] -> H2O + Trans-octadec-2-enoyl-[acyl-carrier protein]  (cytosol)

30. Enoyl-[acyl-carrier-protein] reductase (NADH) (n-C18:0), EC 1.3.1.9
   H+ + NADH + Trans-octadec-2-enoyl-[acyl-carrier protein] -> NAD+ + Octadecanoyl-ACP (n-C18:0ACP)  (cytosol)
   Genes: WP_019071785.1

31. Acyl-[acyl-carrier-protein] synthetase  (n-C14:1), EC 6.2.1.20
   Acyl carrier protein + ATP + Tetradecenoate (n-C14:1) -> AMP + Diphosphate + Cis-tetradec-7-enoyl-[acyl-carrier protein] (n-C14:1)  (cytosol)
   Genes: WP_019073091.1

32. 3-oxoacyl-[acyl-carrier-protein] synthase (n-C16:1), EC 2.3.1.41
   H+ + Malonyl-[acyl-carrier protein] + Cis-tetradec-7-enoyl-[acyl-carrier protein] (n-C14:1) -> 3-oxo-cis-palm-9-eoyl-[acyl-carrier protein] + Acyl carrier protein + CO2  (cytosol)
   Genes: WP_019067090.1 or WP_019070821.1

33. 3-oxoacyl-[acyl-carrier-protein] reductase (n-C16:1), EC 1.1.1.100
   3-oxo-cis-palm-9-eoyl-[acyl-carrier protein] + H+ + NADPH -> (R)-3-hydroxy-cis-palm-9-eoyl-[acyl-carrier protein] + NADP+  (cytosol)
   Genes: WP_019070653.1 or WP_019071057.1 or WP_019071067.1 or WP_019071863.1 or WP_019073309.1

34. 3-hydroxyacyl-[acyl-carrier-protein] dehydratase (n-C16:1), EC 4.2.1.61
   (R)-3-hydroxy-cis-palm-9-eoyl-[acyl-carrier protein] -> H2O + Trans-3-cis-9-palmitoleoyl-[acyl-carrier protein]  (cytosol)

35. Enoyl-[acyl-carrier-protein] reductase (NADH) (n-C16:1), EC 1.3.1.9
   H+ + NADH + Trans-3-cis-9-palmitoleoyl-[acyl-carrier protein] -> Cis-hexadec-9-enoyl-[acyl-carrier protein] (n-C16:1) + NAD+  (cytosol)
   Genes: WP_019071785.1

36. 3-oxoacyl-[acyl-carrier-protein] synthase (n-C18:1), EC 2.3.1.179
   H+ + Cis-hexadec-9-enoyl-[acyl-carrier protein] (n-C16:1) + Malonyl-[acyl-carrier protein] -> 3-oxo-cis-vacc-11-enoyl-[acyl-carrier protein] + Acyl carrier protein + CO2  (cytosol)
   Genes: WP_019067090.1 or WP_019070821.1

37. 3-oxoacyl-[acyl-carrier-protein] reductase (n-C18:1), EC 1.1.1.100
   3-oxo-cis-vacc-11-enoyl-[acyl-carrier protein] + H+ + NADPH -> (R)-3-hydroxy-cis-vacc-11-enoyl-[acyl-carrier protein] + NADP+  (cytosol)
   Genes: WP_019070653.1 or WP_019071057.1 or WP_019071067.1 or WP_019071863.1 or WP_019073309.1

38. 3-hydroxyacyl-[acyl-carrier-protein] dehydratase (n-C18:1), EC 4.2.1.61
   (R)-3-hydroxy-cis-vacc-11-enoyl-[acyl-carrier protein] -> H2O + Trans-3-cis-11-vacceoyl-[acyl-carrier protein]  (cytosol)

39. Enoyl-[acyl-carrier-protein] reductase (NADH) (n-C18:1), EC 1.3.1.9
   H+ + NADH + Trans-3-cis-11-vacceoyl-[acyl-carrier protein] -> NAD+ + Cis-octadec-11-enoyl-[acyl-carrier protein] (n-C18:1)  (cytosol)
   Genes: WP_019071785.1

40. Acyl-[acyl-carrier-protein] synthetase  (n-C16:0), EC 6.2.1.20
   Acyl carrier protein + ATP + Hexadecanoate (n-C16:0) -> AMP + Palmitoyl-ACP (n-C16:0ACP) + Diphosphate  (cytosol)
   Genes: WP_019073091.1

41. Acyl-[acyl-carrier-protein] synthetase  (n-C16:1)
   Acyl carrier protein + ATP + Hexadecenoate (n-C16:1) -> AMP + Cis-hexadec-9-enoyl-[acyl-carrier protein] (n-C16:1) + Diphosphate  (cytosol)
   Genes: WP_019073091.1

42. Acyl-[acyl-carrier-protein] synthetase  (n-C18:1)
   Acyl carrier protein + ATP + Octadecenoate (n-C18:1) -> AMP + Cis-octadec-11-enoyl-[acyl-carrier protein] (n-C18:1) + Diphosphate  (cytosol)
   Genes: WP_019073091.1

43. Acyl-[acyl-carrier-protein] synthetase  (n-C18:0), EC 6.2.1.20
   Acyl carrier protein + ATP + Octadecanoate (n-C18:0) -> AMP + Octadecanoyl-ACP (n-C18:0ACP) + Diphosphate  (cytosol)
   Genes: WP_019073091.1

44. Acyl-[acyl-carrier-protein] synthetase  (n-C12:0), EC 6.2.1.
   Acyl carrier protein + ATP + Dodecanoate (n-C12:0) -> AMP + Dodecanoyl-ACP (n-C12:0ACP) + Diphosphate  (cytosol)
   Genes: WP_019073091.1

45. Acyl-[acyl-carrier-protein] synthetase  (n-C10:0), EC 6.2.1.20
   Acyl carrier protein + ATP + Decanoate (n-C10:0) -> AMP + Decanoyl-ACP (n-C10:0ACP) + Diphosphate  (cytosol)
   Genes: WP_019073091.1

46. Acyl-[acyl-carrier-protein] synthetase  (n-C8:0), EC 6.2.1.
   Acyl carrier protein + ATP + Octanoate (n-C8:0) -> AMP + Octanoyl-ACP (n-C8:0ACP) + Diphosphate  (cytosol)
   Genes: WP_019073091.1

47. Trans-2-decenoyl-ACP isomerase
   Trans-Dec-2-enoyl-[acyl-carrier protein] <-> Cis-dec-3-enoyl-[acyl-carrier protein] (n-C10:1)  (cytosol)

48. 3-oxoacyl-[acyl-carrier-protein] synthase (n-C12:1), EC 2.3.1.41
   Cis-dec-3-enoyl-[acyl-carrier protein] (n-C10:1) + H+ + Malonyl-[acyl-carrier protein] -> 3-oxo-cis-dodec-5-enoyl-[acyl-carrier protein] + Acyl carrier protein + CO2  (cytosol)
   Genes: WP_019067090.1 or WP_019070821.1

49. 3-oxoacyl-[acyl-carrier-protein] reductase (n-C12:1), EC 1.1.1.100
   3-oxo-cis-dodec-5-enoyl-[acyl-carrier protein] + H+ + NADPH -> (R)-3-hydroxy-cis-dodec-5-enoyl-[acyl-carrier protein] + NADP+  (cytosol)
   Genes: WP_019070653.1 or WP_019071057.1 or WP_019071067.1 or WP_019071863.1 or WP_019073309.1

50. 3-hydroxyacyl-[acyl-carrier-protein] dehydratase (n-C12:1), EC 4.2.1.61
   (R)-3-hydroxy-cis-dodec-5-enoyl-[acyl-carrier protein] -> H2O + Trans-3-cis-5-dodecenoyl-[acyl-carrier protein]  (cytosol)

51. Enoyl-[acyl-carrier-protein] reductase (NADH) (n-C12:1), EC 1.3.1.9
   H+ + NADH + Trans-3-cis-5-dodecenoyl-[acyl-carrier protein] -> Cis-dodec-5-enoyl-[acyl-carrier protein] (n-C12:1) + NAD+  (cytosol)
   Genes: WP_019071785.1

52. 3-oxoacyl-[acyl-carrier-protein] synthase (n-C14:1), EC 2.3.1.41
   Cis-dodec-5-enoyl-[acyl-carrier protein] (n-C12:1) + H+ + Malonyl-[acyl-carrier protein] -> 3-oxo-cis-myristol-7-eoyl-[acyl-carrier protein] + Acyl carrier protein + CO2  (cytosol)
   Genes: WP_019067090.1 or WP_019070821.1

53. 3-oxoacyl-[acyl-carrier-protein] reductase (n-C14:1), EC 1.1.1.100
   3-oxo-cis-myristol-7-eoyl-[acyl-carrier protein] + H+ + NADPH -> (R)-3-hydroxy-cis-myristol-7-eoyl-[acyl-carrier protein] + NADP+  (cytosol)
   Genes: WP_019070653.1 or WP_019071057.1 or WP_019071067.1 or WP_019071863.1 or WP_019073309.1

54. 3-hydroxyacyl-[acyl-carrier-protein] dehydratase (n-C14:1), EC 4.2.1.61
   (R)-3-hydroxy-cis-myristol-7-eoyl-[acyl-carrier protein] -> H2O + Trans-3-cis-7-myristoleoyl-[acyl-carrier protein]  (cytosol)

55. Enoyl-[acyl-carrier-protein] reductase (NADH) (n-C14:1), EC 1.3.1.9
   H+ + NADH + Trans-3-cis-7-myristoleoyl-[acyl-carrier protein] -> NAD+ + Cis-tetradec-7-enoyl-[acyl-carrier protein] (n-C14:1)  (cytosol)
   Genes: WP_019071785.1

56. D-alanine-D-alanine ligase (reversible), EC 6.3.2.4
   2 D-Alanine + ATP <-> ADP + D-Alanyl-D-alanine + H+ + Phosphate  (cytosol)
   Genes: WP_019065842.1 or WP_019068730.1 or WP_019070600.1

57. UDP-N-acetylmuramoyl-L-alanyl-D-glutamyl-meso-2,6-diaminopimeloyl-D-alanyl-D-alanine synthetase, EC 6.3.2.10
   D-Alanyl-D-alanine + ATP + UDP-N-acetylmuramoyl-L-alanyl-D-gamma-glutamyl-meso-2,6-diaminopimelate -> ADP + H+ + Phosphate + UDP-N-acetylmuramoyl-L-alanyl-D-glutamyl-meso-2,6-diaminopimeloyl-D-alanyl-D-alanine  (cytosol)
   Genes: WP_019067758.1

58. Phospho-N-acetylmuramoyl-pentapeptide-transferase (meso-2,6-diaminopimelate), EC 2.7.8.13
   Undecaprenyl phosphate + UDP-N-acetylmuramoyl-L-alanyl-D-glutamyl-meso-2,6-diaminopimeloyl-D-alanyl-D-alanine -> Undecaprenyl-diphospho-N-acetylmuramoyl-L-alanyl-D-glutamyl-meso-2,6-diaminopimeloyl-D-alanyl-D-alanine + UMP  (cytosol)
   Genes: WP_019067757.1

59. UDP-N-acetylglucosamine-N-acetylmuramyl-(pentapeptide)pyrophosphoryl-undecaprenol N-acetylglucosamine transferase, EC 2.4.1.227
   UDP-N-acetyl-D-glucosamine + Undecaprenyl-diphospho-N-acetylmuramoyl-L-alanyl-D-glutamyl-meso-2,6-diaminopimeloyl-D-alanyl-D-alanine -> H+ + Undecaprenyl-diphospho-N-acetylmuramoyl-(N-acetylglucosamine)-L-ala-D-glu-meso-2,6-diaminopimeloyl-D-ala-D-ala + UDP  (cytosol)
   Genes: WP_019067754.1 or WP_051106195.1

60. PBP substrate translocator
   Undecaprenyl-diphospho-N-acetylmuramoyl-(N-acetylglucosamine)-L-ala-D-glu-meso-2,6-diaminopimeloyl-D-ala-D-ala [cytosol] <-> Undecaprenyl-diphospho-N-acetylmuramoyl-(N-acetylglucosamine)-L-ala-D-glu-meso-2,6-diaminopimeloyl-D-ala-D-ala [extracellular space]
   Genes: WP_019075737.1

61. Murein polymerizing transglycosylase 2 (three linked units)
   Two linked disacharide pentapeptide murein units (uncrosslinked, middle of chain) + Undecaprenyl-diphospho-N-acetylmuramoyl-(N-acetylglucosamine)-L-ala-D-glu-meso-2,6-diaminopimeloyl-D-ala-D-ala -> H+ + Three linked disacharide pentapeptide murein units (uncrosslinked, middle of chain) + Undecaprenyl diphosphate  (extracellular space)
   Genes: WP_019070303.1

62. Murein crosslinking transpeptidase 1A:(A2pm->D-ala) (periplasm)
   Three linked disacharide pentapeptide murein units (uncrosslinked, middle of chain) -> 2 D-Alanine + Three disacharide linked murein units (pentapeptide crosslinked tetrapeptide (A2pm->D-ala) tetrapeptide corsslinked tetrapeptide (A2pm->D-ala)) (middle of chain)  (extracellular space)
   Genes: WP_019070303.1

63. Murein D,D-carboxypeptidase (murein5px4px4p) (periplasm), EC 3.4.16.4
   H2O + Three disacharide linked murein units (pentapeptide crosslinked tetrapeptide (A2pm->D-ala) tetrapeptide corsslinked tetrapeptide (A2pm->D-ala)) (middle of chain) -> D-Alanine + Three disacharide linked murein units (tetrapeptide crosslinked tetrapeptide (A2pm->D-ala) & tetrapeptide corsslinked tetrapeptide (A2pm->D-ala)) (middle of chain)  (extracellular space)
   Genes: WP_026179275.1

64. Murein polymerizing transglycosylase
   2 Undecaprenyl-diphospho-N-acetylmuramoyl-(N-acetylglucosamine)-L-ala-D-glu-meso-2,6-diaminopimeloyl-D-ala-D-ala -> 2 H+ + Two linked disacharide pentapeptide murein units (uncrosslinked, middle of chain) + 2 Undecaprenyl diphosphate  (extracellular space)
   Genes: WP_019070303.1

65. Murein crosslinking transpeptidase 1A:(A2pm->D-ala) (periplasm)
   Two linked disacharide pentapeptide murein units (uncrosslinked, middle of chain) -> D-Alanine + Two disacharide linked murein units, pentapeptide crosslinked tetrapeptide (A2pm->D-ala) (middle of chain)  (extracellular space)
   Genes: WP_019070303.1

66. Murein D,D-carboxypeptidase (murein5px4p) (periplasm), EC 3.4.16.4
   H2O + Two disacharide linked murein units, pentapeptide crosslinked tetrapeptide (A2pm->D-ala) (middle of chain) -> D-Alanine + Two disacharide linked murein units, tetrapeptide corsslinked tetrapeptide (A2pm->D-ala) (middle of chain)  (extracellular space)
   Genes: WP_026179275.1

67. Murein crosslinking transpeptidase 1B:(A2pm->A2pm) (periplasm)
   Two linked disacharide pentapeptide murein units (uncrosslinked, middle of chain) -> D-Alanyl-D-alanine + Two disacharide linked murein units, pentapeptide corsslinked tripeptide (A2pm->A2pm) (middle of chain)  (extracellular space)
   Genes: WP_019070303.1

68. Murein D,D-carboxypeptidase (murein5p5p) (periplasm), EC 3.4.16.4
   H2O + Two linked disacharide pentapeptide murein units (uncrosslinked, middle of chain) -> D-Alanine + Two linked disacharide pentapeptide and tetrapeptide murein units (uncrosslinked, middle of chain)  (extracellular space)
   Genes: WP_026179275.1

69. Murein D,D-carboxypeptidase (murein5p4p) (periplasm), EC 3.4.16.4
   H2O + Two linked disacharide pentapeptide and tetrapeptide murein units (uncrosslinked, middle of chain) -> D-Alanine + Two linked disacharide tetrapeptide murein units (uncrosslinked, middle of chain)  (extracellular space)
   Genes: WP_026179275.1

70. Ethanolamine ammonia-lyase, EC 4.3.1.7
   Ethanolamine -> Acetaldehyde + Ammonium  (cytosol)
   Genes: WP_019070359.1 and WP_019070360.1

71. Fatty-acid-CoA ligase (decanoate transport via vectoral Co-A coupling)
   ATP [cytosol] + CoA [cytosol] + Decanoate (n-C10:0) [periplasm] + H+ [periplasm] -> AMP [cytosol] + Decanoyl-CoA (n-C10:0CoA) [cytosol] + H+ [cytosol] + Diphosphate [cytosol]
   Genes: WP_019066038.1 or WP_019069067.1 or WP_019069989.1 or WP_019070023.1 or WP_019073091.1 or WP_019073230.1 or WP_019076014.1 or WP_026178923.1 or WP_078532393.1

72. Fatty-acid-CoA thioesterase (decanoate), EC 3.1.2.2
   Decanoyl-CoA (n-C10:0CoA) + H2O -> CoA + Decanoate (n-C10:0) + H+  (cytosol)
   Genes: WP_019065758.1

73. Fatty-acid-CoA ligase (dodecanoate transport via vectoral Co-A coupling)
   ATP [cytosol] + CoA [cytosol] + Dodecanoate (n-C12:0) [periplasm] + H+ [periplasm] -> AMP [cytosol] + Dodecanoyl-CoA (n-C12:0CoA) [cytosol] + H+ [cytosol] + Diphosphate [cytosol]
   Genes: WP_019066038.1 or WP_019069067.1 or WP_019069989.1 or WP_019070023.1 or WP_019073091.1 or WP_019073230.1 or WP_019076014.1 or WP_026178923.1 or WP_078532393.1

74. Fatty-acid-CoA thioesterase (dodecanoate), EC 3.1.2.2
   Dodecanoyl-CoA (n-C12:0CoA) + H2O -> CoA + Dodecanoate (n-C12:0) + H+  (cytosol)
   Genes: WP_019065758.1

75. Fatty-acid-CoA ligase (tetradecanoate transport via vectoral Co-A coupling)
   ATP [cytosol] + CoA [cytosol] + H+ [periplasm] + Tetradecanoate (n-C14:0) [periplasm] -> AMP [cytosol] + H+ [cytosol] + Diphosphate [cytosol] + Tetradecanoyl-CoA (n-C14:0CoA) [cytosol]
   Genes: WP_019066038.1 or WP_019069067.1 or WP_019069989.1 or WP_019070023.1 or WP_019073091.1 or WP_019073230.1 or WP_019076014.1 or WP_026178923.1 or WP_078532393.1

76. Fatty-acid-CoA thioesterase (tetradecanoate), EC 3.1.2.2
   H2O + Tetradecanoyl-CoA (n-C14:0CoA) -> CoA + H+ + Tetradecanoate (n-C14:0)  (cytosol)
   Genes: WP_019065758.1 or WP_026179084.1

77. Fatty-acid-CoA ligase (tetradecenoate transport via vectoral Co-A coupling)
   ATP [cytosol] + CoA [cytosol] + H+ [periplasm] + Tetradecenoate (n-C14:1) [periplasm] -> AMP [cytosol] + H+ [cytosol] + Diphosphate [cytosol] + Tetradecenoyl-CoA (n-C14:1CoA) [cytosol]
   Genes: WP_019066038.1 or WP_019069067.1 or WP_019069989.1 or WP_019070023.1 or WP_019073091.1 or WP_019073230.1 or WP_026178923.1 or WP_078532393.1

78. Fatty-acid-CoA thioesterase (tetradecenoate)
   H2O + Tetradecenoyl-CoA (n-C14:1CoA) -> CoA + H+ + Tetradecenoate (n-C14:1)  (cytosol)
   Genes: WP_019065758.1

79. Fatty-acid-CoA ligase (hexadecanoate transport via vectoral Co-A coupling)
   ATP [cytosol] + CoA [cytosol] + H+ [periplasm] + Hexadecanoate (n-C16:0) [periplasm] -> AMP [cytosol] + H+ [cytosol] + Palmitoyl-CoA (n-C16:0CoA) [cytosol] + Diphosphate [cytosol]
   Genes: WP_019066038.1 or WP_019069067.1 or WP_019069989.1 or WP_019070023.1 or WP_019073091.1 or WP_019073230.1 or WP_019076014.1 or WP_026178923.1 or WP_078532393.1

80. Fatty-acid-CoA thioesterase (hexadecanoate), EC 3.1.2.22
   H2O + Palmitoyl-CoA (n-C16:0CoA) -> CoA + H+ + Hexadecanoate (n-C16:0)  (cytosol)
   Genes: WP_019065758.1 or WP_026179084.1

81. Fatty-acid-CoA ligase (hexadecenoate transport via vectoral Co-A coupling)
   ATP [cytosol] + CoA [cytosol] + H+ [periplasm] + Hexadecenoate (n-C16:1) [periplasm] -> AMP [cytosol] + H+ [cytosol] + Hexadecenoyl-CoA (n-C16:1CoA) [cytosol] + Diphosphate [cytosol]
   Genes: WP_019066038.1 or WP_019069067.1 or WP_019069989.1 or WP_019070023.1 or WP_019073091.1 or WP_019073230.1 or WP_026178923.1 or WP_078532393.1

82. Fatty-acid-CoA thioesterase (hexadecenoate)
   H2O + Hexadecenoyl-CoA (n-C16:1CoA) -> CoA + H+ + Hexadecenoate (n-C16:1)  (cytosol)
   Genes: WP_019065758.1 or WP_026179084.1

83. Fatty-acid-CoA ligase (octadecanoate transport via vectoral Co-A coupling)
   ATP [cytosol] + CoA [cytosol] + H+ [periplasm] + Octadecanoate (n-C18:0) [periplasm] -> AMP [cytosol] + H+ [cytosol] + Diphosphate [cytosol] + Stearoyl-CoA (n-C18:0CoA) [cytosol]
   Genes: WP_019066038.1 or WP_019069067.1 or WP_019069989.1 or WP_019070023.1 or WP_019073091.1 or WP_019073230.1 or WP_026178923.1 or WP_078532393.1

84. Fatty-acid-CoA thioesterase (octadecanoate), EC 3.1.2.2
   H2O + Stearoyl-CoA (n-C18:0CoA) -> CoA + H+ + Octadecanoate (n-C18:0)  (cytosol)
   Genes: WP_019065758.1

85. Fatty-acid-CoA ligase (octadecenoate transport via vectoral Co-A coupling)
   ATP [cytosol] + CoA [cytosol] + H+ [periplasm] + Octadecenoate (n-C18:1) [periplasm] -> AMP [cytosol] + H+ [cytosol] + Octadecenoyl-CoA (n-C18:1CoA) [cytosol] + Diphosphate [cytosol]
   Genes: WP_019066038.1 or WP_019069067.1 or WP_019069989.1 or WP_019070023.1 or WP_019073091.1 or WP_019073230.1 or WP_026178923.1 or WP_078532393.1

86. Fatty-acid-CoA thioesterase (octadecenoate)
   H2O + Octadecenoyl-CoA (n-C18:1CoA) -> CoA + H+ + Octadecenoate (n-C18:1)  (cytosol)
   Genes: WP_019065758.1

87. Fatty-acid-CoA ligase (hexanoate transport via vectoral Co-A coupling)
   ATP [cytosol] + CoA [cytosol] + H+ [periplasm] + Hexanoate (n-C6:0) [periplasm] -> AMP [cytosol] + H+ [cytosol] + Hexanoyl-CoA (n-C6:0CoA) [cytosol] + Diphosphate [cytosol]
   Genes: WP_019066038.1 or WP_019069067.1 or WP_019069989.1 or WP_019070023.1 or WP_019073091.1 or WP_019073230.1 or WP_019076014.1 or WP_026178923.1 or WP_078532393.1

88. Fatty-acid-CoA thioesterase (hexanoate)
   H2O + Hexanoyl-CoA (n-C6:0CoA) -> CoA + H+ + Hexanoate (n-C6:0)  (cytosol)
   Genes: WP_019065758.1

89. Fatty-acid-CoA ligase (octanoate transport via vectoral Co-A coupling)
   ATP [cytosol] + CoA [cytosol] + H+ [periplasm] + Octanoate (n-C8:0) [periplasm] -> AMP [cytosol] + H+ [cytosol] + Octanoyl-CoA (n-C8:0CoA) [cytosol] + Diphosphate [cytosol]
   Genes: WP_019066038.1 or WP_019069067.1 or WP_019069989.1 or WP_019070023.1 or WP_019073091.1 or WP_019073230.1 or WP_019076014.1 or WP_026178923.1 or WP_078532393.1

90. Fatty-acid-CoA thioesterase (octanoate)
   H2O + Octanoyl-CoA (n-C8:0CoA) -> CoA + H+ + Octanoate (n-C8:0)  (cytosol)
   Genes: WP_019065758.1

91. Glucosamine-1-phosphate N-acetyltransferase, EC 2.3.1.157
   Acetyl-CoA + D-Glucosamine 1-phosphate -> N-Acetyl-D-glucosamine 1-phosphate + CoA + H+  (cytosol)
   Genes: WP_019069707.1 or WP_078532349.1

92. UDP-N-acetylglucosamine diphosphorylase, EC 2.7.7.23
   N-Acetyl-D-glucosamine 1-phosphate + H+ + UTP -> Diphosphate + UDP-N-acetyl-D-glucosamine  (cytosol)
   Genes: WP_019069707.1 or WP_078532349.1

93. UDP-N-acetylglucosamine 1-carboxyvinyltransferase, EC 2.5.1.7
   Phosphoenolpyruvate + UDP-N-acetyl-D-glucosamine -> Phosphate + UDP-N-acetyl-3-O-(1-carboxyvinyl)-D-glucosamine  (cytosol)
   Genes: WP_019065962.1 or WP_019073839.1 or WP_019073905.1 or WP_051106114.1

94. UDP-N-acetylenolpyruvoylglucosamine reductase, EC 1.3.1.98
   H+ + NADPH + UDP-N-acetyl-3-O-(1-carboxyvinyl)-D-glucosamine -> NADP+ + UDP-N-acetylmuramate  (cytosol)
   Genes: WP_078532613.1

95. UDP-N-acetylmuramoyl-L-alanine synthetase, EC 6.3.2.8
   L-Alanine + ATP + UDP-N-acetylmuramate -> ADP + H+ + Phosphate + UDP-N-acetylmuramoyl-L-alanine  (cytosol)
   Genes: WP_019075165.1

96. UDP-N-acetylmuramoyl-L-alanyl-D-glutamate synthetase, EC 6.3.2.9
   ATP + D-Glutamate + UDP-N-acetylmuramoyl-L-alanine -> ADP + H+ + Phosphate + UDP-N-acetylmuramoyl-L-alanyl-D-glutamate  (cytosol)
   Genes: WP_051105892.1

97. UDP-N-acetylmuramoyl-L-alanyl-D-glutamyl-meso-2,6-diaminopimelate synthetase, EC 6.3.2.13
   Meso-2,6-Diaminoheptanedioate + ATP + UDP-N-acetylmuramoyl-L-alanyl-D-glutamate -> ADP + H+ + Phosphate + UDP-N-acetylmuramoyl-L-alanyl-D-gamma-glutamyl-meso-2,6-diaminopimelate  (cytosol)
   Genes: WP_019070918.1 or WP_026178400.1

98. Alpha-D-glucose cytidylyltransferase, EC 2.7.7.33
   CTP + D-Glucose 1-phosphate + H+ <-> Diphosphate + CDP-glucose  (cytosol)
   Genes: WP_019069638.1

99. CDP glucose 4 6 dehydratase, EC 4.2.1.45
   CDP-glucose -> H2O + CDP-4-dehydro-6-deoxy-D-glucose  (cytosol)

100. CDP 4 dehydro 6 deoxyglucose reductase
   H+ + NADH + CDP-4-dehydro-6-deoxy-D-glucose -> H2O + NAD+ + CDP-4-dehydro-3-6-dideoxy-D-glucose  (cytosol)

101. CDP abequose synthase
   H+ + NADH + CDP-4-dehydro-3-6-dideoxy-D-glucose -> NAD+ + CDP-abequose  (cytosol)

102. Abequosyl transferase
   CDP-abequose + Undecaprenyl diphosphate galactose-rhamnose-mannose -> CDP + H+ + Undecaprenyl diphosphate galactose-rhamnose-mannose-abequose  (cytosol)

103. O-antigen Acetyl-Transferase
   Acetyl-CoA + Undecaprenyl diphosphate galactose-rhamnose-mannose-abequose -> CoA + Undecaprenyl diphosphate galactose-rhamnose-mannose-abequose-acetyl  (cytosol)

104. Glucose-1-phosphate thymidylyltransferase, EC 2.7.7.24
   DTTP + D-Glucose 1-phosphate + H+ -> DTDPglucose + Diphosphate  (cytosol)
   Genes: WP_019069638.1

105. DTDPglucose 4,6-dehydratase, EC 4.2.1.46
   DTDPglucose -> DTDP-4-dehydro-6-deoxy-D-glucose + H2O  (cytosol)
   Genes: WP_019067510.1 or WP_019074863.1

106. DTDP-4-dehydrorhamnose 3,5-epimerase, EC 5.1.3.13
   DTDP-4-dehydro-6-deoxy-D-glucose -> DTDP-4-dehydro-6-deoxy-L-mannose  (cytosol)
   Genes: WP_019068585.1 or WP_019069631.1

107. DTDP-4-dehydrorhamnose reductase, EC 1.1.1.133
   DTDP-4-dehydro-6-deoxy-L-mannose + H+ + NADPH -> DTDP-L-rhamnose + NADP+  (cytosol)
   Genes: WP_019068583.1 or WP_019071005.1

108. Rhamnosyl transferase
   DTDP-L-rhamnose + Undecaprenyl diphosphate galactose -> DTDP + H+ + Undecaprenyl diphosphate galactose-rhamnose  (cytosol)

109. Mannosyl transferase
   GDP-D-mannose + Undecaprenyl diphosphate galactose-rhamnose -> GDP + H+ + Undecaprenyl diphosphate galactose-rhamnose-mannose  (cytosol)

110. UTP-glucose-1-phosphate uridylyltransferase (irreversible), EC 2.7.7.9
   D-Glucose 1-phosphate + H+ + UTP -> Diphosphate + UDPglucose  (cytosol)
   Genes: WP_019069018.1 or WP_019071038.1 or WP_019074862.1

111. UDPglucose 6-dehydrogenase, EC 1.1.1.22
   H2O + 2 NAD+ + UDPglucose -> 3 H+ + 2 NADH + UDP-D-glucuronate  (cytosol)
   Genes: WP_019066765.1 or WP_019069649.1 or WP_019072233.1

112. Glutamine-fructose-6-phosphate transaminase, EC 2.6.1.16
   D-Fructose 6-phosphate + L-Glutamine -> D-Glucosamine 6-phosphate + L-Glutamate  (cytosol)
   Genes: WP_019065777.1 or WP_019072174.1 or WP_078532606.1

113. Phosphoglucosamine mutase, EC 5.4.2.10
   D-Glucosamine 1-phosphate <-> D-Glucosamine 6-phosphate  (cytosol)
   Genes: WP_019068173.1

114. Glutamate racemase, EC 5.1.1.3
   D-Glutamate <-> L-Glutamate  (cytosol)
   Genes: WP_019075116.1

115. Murein D,D-carboxypeptidase (murein5p3p) (periplasm), EC 3.4.16.4
   H2O + Two linked disacharide pentapeptide and tripeptide murein units (uncrosslinked, middle of chain) -> D-Alanine + Two linked disacharide tetrapeptide and tripeptide murein units (uncrosslinked, middle of chain)  (extracellular space)
   Genes: WP_026179275.1

116. Myo-inositol 1-phosphatase, EC 3.1.3.25
   H2O + 1D-myo-Inositol 1-phosphate -> Myo-Inositol + Phosphate  (cytosol)
   Genes: WP_019065668.1 or WP_019071266.1 or WP_019071761.1 or WP_019071836.1 or WP_019072141.1 or WP_019072955.1

117. Undecaprenyl-diphosphatase
   H2O + Undecaprenyl diphosphate -> H+ + Phosphate + Undecaprenyl phosphate  (cytosol)
   Genes: WP_019071052.1 or WP_019073691.1

118. Undecaprenol-phosphate galactosephosphotransferase
   2 H+ + Undecaprenyl phosphate + UDPgalactose -> UMP + Undecaprenyl diphosphate galactose  (cytosol)

119. GDP-mannose phyrophosphatase, EC 3.6.1.21
   GDP-D-mannose + H2O -> GMP + 2 H+ + D-Mannose 1-phosphate  (cytosol)
   Genes: WP_019070839.1

120. Mannose-1-phosphate guanylyltransferase (GDP), EC 2.7.7.22
   GDP + H+ + D-Mannose 1-phosphate -> GDP-D-mannose + Phosphate  (cytosol)
   Genes: WP_019069927.1 or WP_019072222.1

Subsystem: Cell Envelope Biosynthesis